Base excision repair - Flammeovirga sp. MY04
KEGG pathway flm03410
Organism: Flammeovirga sp. MY04 (Prokaryotes > Bacteria > Bacteroidota > Flammeovirga)
Projected from a reference pathway through KEGG orthologs, so not all of it need apply to this organism.
Class: Genetic Information Processing > Replication and repair

Base excision repair (BER) is the predominant DNA damage repair pathway for the processing of small base lesions, derived from oxidation and alkylation damages. BER is normally defined as DNA repair initiated by lesion-specific DNA glycosylases and completed by either of the two sub-pathways: short-patch BER where only one nucleotide is replaced and long-patch BER where 2-13 nucleotides are replaced. Each sub-pathway of BER relies on the formation of protein complexes that assemble at the site of the DNA lesion and facilitate repair in a coordinated fashion. This process of complex formation appears to provide an increase in specificity and efficiency to the BER pathway, thereby facilitating the maintenance of genome integrity by preventing the accumulation of highly toxic repair intermediates.

## Genes
nth (MY04_2567): endonuclease III [K10773; EC 3.2.2.-, 4.2.99.18]
ung (MY04_0341): uracil-DNA glycosylase [K03648; EC 3.2.2.27]
mutY (MY04_3058): A/G-specific adenine glycosylase [K03575; EC 3.2.2.31]
MY04_0568: DNA-3-methyladenine glycosylase 2 family protein [K01247; EC 3.2.2.21]
MY04_5382: DNA-3-methyladenine glycosylase 2 family protein [K01247; EC 3.2.2.21]
xth (MY04_3127): exodeoxyribonuclease III [K01142; EC 3.1.11.2]
polA (MY04_1495): DNA polymerase I [K02335; EC 2.7.7.7]
recJ (MY04_2457): single-stranded-DNA-specific exonuclease RecJ [K07462; EC 3.1.-.-]
ligA (MY04_1131): NAD-dependent DNA ligase LigA [K01972; EC 6.5.1.2]
